Organism: Streptomyces scabiei 87.22. Proteins placed by automatic annotation (unreviewed entries).

Sub-pathway: malonyl-CoA from acetyl-CoA
Step 1 of 1: acetyl-CoA carboxytransferase (EC 2.1.3.15). Genes: SCAB_63501 (C9ZCF9)
  N(6)-carboxybiotinyl-L-lysyl-[protein] + acetyl-CoA = N(6)-biotinyl-L-lysyl-[protein] + malonyl-CoA [RHEA:54728]

Pathway: malonyl-CoA biosynthesis (lipid metabolism) in Streptomyces scabiei 87.22.
